A KEGG organism pathway
Organism: Streptomyces qinzhouensis (Prokaryotes > Bacteria > Actinomycetota > Streptomyces)
Projected from a reference pathway through KEGG orthologs, so not all of it need apply to this organism.

Reaction sequence 1
Step 1: L-Aspartate => 4-Phospho-L-aspartate. ATP + L-Aspartate <=> ADP + 4-Phospho-L-aspartate (R00480, EC 2.7.2.4). Catalysed by aspartate kinase: FQU76_18000.
Step 2: 4-Phospho-L-aspartate => L-Aspartate 4-semialdehyde. L-Aspartate 4-semialdehyde + Orthophosphate + NADP+ <=> 4-Phospho-L-aspartate + NADPH + H+ (R02291, EC 1.2.1.11). Catalysed by aspartate-semialdehyde dehydrogenase: FQU76_09630, FQU76_18005.
Step 3: L-Aspartate 4-semialdehyde => (2S,4S)-4-Hydroxy-2,3,4,5-tetrahydrodipicolinate. L-Aspartate 4-semialdehyde + Pyruvate <=> (2S,4S)-4-Hydroxy-2,3,4,5-tetrahydrodipicolinate + H2O (R10147, EC 4.3.3.7). Catalysed by 4-hydroxy-tetrahydrodipicolinate synthase: dapA (FQU76_25595), FQU76_29955.
Step 4: (2S,4S)-4-Hydroxy-2,3,4,5-tetrahydrodipicolinate => 2,3,4,5-Tetrahydrodipicolinate. 2,3,4,5-Tetrahydrodipicolinate + NAD+ + H2O <=> (2S,4S)-4-Hydroxy-2,3,4,5-tetrahydrodipicolinate + NADH + H+ (R04198, EC 1.17.1.8). Catalysed by 4-hydroxy-tetrahydrodipicolinate reductase: FQU76_25570. Alternatively: 2,3,4,5-Tetrahydrodipicolinate + NADP+ + H2O <=> (2S,4S)-4-Hydroxy-2,3,4,5-tetrahydrodipicolinate + NADPH + H+ (R04199, EC 1.17.1.8). Catalysed by 4-hydroxy-tetrahydrodipicolinate reductase: FQU76_25570.
Step 5: 2,3,4,5-Tetrahydrodipicolinate => N-Succinyl-2-L-amino-6-oxoheptanedioate. Succinyl-CoA + 2,3,4,5-Tetrahydrodipicolinate + H2O <=> CoA + N-Succinyl-2-L-amino-6-oxoheptanedioate (R04365, EC 2.3.1.117). Catalysed by 2,3,4,5-tetrahydropyridine-2,6-dicarboxylate N-succinyltransferase: dapD (FQU76_06200).
Step 6: N-Succinyl-2-L-amino-6-oxoheptanedioate <=> N-Succinyl-LL-2,6-diaminoheptanedioate. N-Succinyl-LL-2,6-diaminoheptanedioate + 2-Oxoglutarate <=> N-Succinyl-2-L-amino-6-oxoheptanedioate + L-Glutamate (R04475, EC 2.6.1.17). Catalysed by acetylornithine/N-succinyldiaminopimelate aminotransferase: FQU76_04655; N-succinyldiaminopimelate aminotransferase: FQU76_17690.
Step 7: N-Succinyl-LL-2,6-diaminoheptanedioate => LL-2,6-Diaminoheptanedioate. N-Succinyl-LL-2,6-diaminoheptanedioate + H2O <=> Succinate + LL-2,6-Diaminoheptanedioate (R02734, EC 3.5.1.18). Catalysed by succinyl-diaminopimelate desuccinylase: FQU76_22790.
Step 8: LL-2,6-Diaminoheptanedioate <=> meso-2,6-Diaminoheptanedioate (R02735, EC 5.1.1.7). Catalysed by diaminopimelate epimerase: FQU76_25835.
Step 9: meso-2,6-Diaminoheptanedioate => L-Lysine. meso-2,6-Diaminoheptanedioate <=> L-Lysine + CO2 (R00451, EC 4.1.1.20). Catalysed by diaminopimelate decarboxylase: FQU76_11985, lysA (FQU76_23735), FQU76_27745, lysA (FQU76_32365), FQU76_33025.

Further reactions
- 2-Oxoadipate <=> L-2-Aminoadipate. L-2-Aminoadipate + 2-Oxoglutarate <=> 2-Oxoadipate + L-Glutamate (R01939, EC 2.6.1.39). Catalysed by 2-aminoadipate transaminase: FQU76_18570, FQU76_27445.
- N6-(L-1,3-Dicarboxypropyl)-L-lysine <=> L-Lysine. N6-(L-1,3-Dicarboxypropyl)-L-lysine + NAD+ + H2O <=> L-Lysine + 2-Oxoglutarate + NADH + H+ (R00715, EC 1.5.1.7). Catalysed by saccharopine dehydrogenase (NAD+, L-lysine forming): FQU76_11665.
- meso-2,6-Diaminoheptanedioate => UDP-N-acetylmuramoyl-L-alanyl-gamma-D-glutamyl-meso-2,6-diaminopimelate. ATP + UDP-N-acetylmuramoyl-L-alanyl-D-glutamate + meso-2,6-Diaminoheptanedioate <=> ADP + Orthophosphate + UDP-N-acetylmuramoyl-L-alanyl-gamma-D-glutamyl-meso-2,6-diaminopimelate (R02788, EC 6.3.2.13). Catalysed by UDP-N-acetylmuramoyl-L-alanyl-D-glutamate--2,6-diaminopimelate ligase: FQU76_07035.
- UDP-N-acetylmuramoyl-L-alanyl-gamma-D-glutamyl-meso-2,6-diaminopimelate => UDP-N-acetylmuramoyl-L-alanyl-D-glutamyl-6-carboxy-L-lysyl-D-alanyl-D-alanine. ATP + UDP-N-acetylmuramoyl-L-alanyl-gamma-D-glutamyl-meso-2,6-diaminopimelate + D-Alanyl-D-alanine <=> ADP + Orthophosphate + UDP-N-acetylmuramoyl-L-alanyl-D-glutamyl-6-carboxy-L-lysyl-D-alanyl-D-alanine (R04617, EC 6.3.2.10). Catalysed by UDP-N-acetylmuramoyl-tripeptide--D-alanyl-D-alanine ligase: murF (FQU76_07030), FQU76_12965, FQU76_18525.
- L-Homoserine <=> L-Aspartate 4-semialdehyde. L-Homoserine + NAD+ <=> L-Aspartate 4-semialdehyde + NADH + H+ (R01773, EC 1.1.1.3). Catalysed by homoserine dehydrogenase: FQU76_23740.
- L-Homoserine <=> L-Aspartate 4-semialdehyde. L-Homoserine + NADP+ <=> L-Aspartate 4-semialdehyde + NADPH + H+ (R01775, EC 1.1.1.3). Catalysed by homoserine dehydrogenase: FQU76_23740.

The pathway described above: Lysine biosynthesis - Streptomyces qinzhouensis
KEGG pathway sqz00300
Class: Metabolism > Amino acid metabolism

Modules complete in this genome
- Lysine biosynthesis, succinyl-DAP pathway, aspartate => lysine (M00016)
